Coenzyme A biosynthesis in Lentilactobacillus kisonensis DSM 19906 = JCM 15041

Class: Cofactor biosynthesis. Proteins placed by automatic annotation (unreviewed entries).

Sub-pathway: CoA from (R)-pantothenate
Step 1 of 5: pantothenate kinase (EC 2.7.1.33). Genes: coaA (FC98_GL001158, A0A0R1NRZ6)
  (R)-pantothenate + ATP = (R)-4'-phosphopantothenate + ADP + H(+) [RHEA:16373]
Step 3 of 5: phosphopantothenoylcysteine decarboxylase (EC 4.1.1.36); phosphopantothenate--cysteine ligase (CTP) (EC 6.3.2.5). Genes: coaBC (FC98_GL000193, A0A0R1P149)
  N-[(R)-4-phosphopantothenoyl]-L-cysteine + H(+) = (R)-4'-phosphopantetheine + CO2 [RHEA:16793]
  (R)-4'-phosphopantothenate + L-cysteine + CTP = N-[(R)-4-phosphopantothenoyl]-L-cysteine + CMP + diphosphate + H(+) [RHEA:19397]
Step 4 of 5: pantetheine-phosphate adenylyltransferase (EC 2.7.7.3). Genes: coaD (FC98_GL000702, A0A0R1NM38)
  (R)-4'-phosphopantetheine + ATP + H(+) = 3'-dephospho-CoA + diphosphate [RHEA:19801]
Step 5 of 5: dephospho-CoA kinase (EC 2.7.1.24). Genes: coaE (FC98_GL000256, A0A0R1P500)
  3'-dephospho-CoA + ATP = ADP + CoA + H(+) [RHEA:18245]
